# Amino acid metabolism > biosynthesis > aspartate family > aspartate-derived amino acids > isoleucine > valine/leucine/isoleucine aminotransferase

Organism: Ceratophyllum demersum
Source: MapMan bin assignment (PLAZA 5.0)

Genes assigned to this bin (4):
- CDE07G0390
- CDE04G0326
- CDE04G2477
- CDE02G4321

Identifier: 4.1.2.2.8.6
Parent bin: Amino acid metabolism > biosynthesis > aspartate family > aspartate-derived amino acids > isoleucine
